Ligand: Os01g0158600
Organism: Oryza sativa Japonica Group

Receptors in cell-cell communication lists:
1. C7J409: listed by PlantPhoneDB; from orthologs
2. Os01g0364100: listed by PlantPhoneDB; from orthologs
3. Os02g0111600: listed by PlantPhoneDB; from orthologs
4. Os02g0807800: listed by PlantPhoneDB; from orthologs
5. Os03g0225700: listed by PlantPhoneDB; from orthologs
6. Os06g0170100: listed by PlantPhoneDB; from orthologs
7. Os06g0705200: listed by PlantPhoneDB; from orthologs
8. Os09g0561600: listed by PlantPhoneDB; from orthologs
9. Os09g0562600: listed by PlantPhoneDB; from orthologs
10. Q0DJ78: listed by PlantPhoneDB; from orthologs
11. Q0J111: listed by PlantPhoneDB; from orthologs
12. Q0J4N7: listed by PlantPhoneDB; from orthologs
13. Q0J9H6: listed by PlantPhoneDB; from orthologs
14. Q5VSC1: listed by PlantPhoneDB; from orthologs
15. Q5W6V9: listed by PlantPhoneDB; from orthologs
16. Q5Z8A9: listed by PlantPhoneDB; from orthologs
17. Q5Z8U0: listed by PlantPhoneDB; from orthologs
18. Q653C0: listed by PlantPhoneDB; from orthologs
19. Q653D0: listed by PlantPhoneDB; from orthologs
20. Q653D1: listed by PlantPhoneDB; from orthologs
21. Q6K1S9: listed by PlantPhoneDB; from orthologs
22. Q6K4J3: listed by PlantPhoneDB; from orthologs
23. Q6Z8Y6: listed by PlantPhoneDB; from orthologs
24. Q6ZK05: listed by PlantPhoneDB; from orthologs
25. Q6ZK06: listed by PlantPhoneDB; from orthologs
26. Q7XKV8: listed by PlantPhoneDB; from orthologs
27. Q7XMP2: listed by PlantPhoneDB; from orthologs
28. Q84SY9: listed by PlantPhoneDB; from orthologs